Cytoskeleton organisation > microtubular network > microtubule Tubulin heterodimer formation > Augmin gamma-Tubulin Ring Complex recruiting complex > component AUG2
Glycine max, MapMan bin assignment (PLAZA 5.0)

Identifier: 20.1.2.2.2
Parent bin: Cytoskeleton organisation > microtubular network > microtubule Tubulin heterodimer formation > Augmin gamma-Tubulin Ring Complex recruiting complex

Genes assigned to this bin (2):
- LOC100808048 (AUGMIN subunit 2)
- LOC100816472 (AUGMIN subunit 2)
